Gluconeogenesis in Lactobacillus gasseri ATCC 33323 = JCM 1131

Class: Carbohydrate biosynthesis. Proteins placed by automatic annotation (unreviewed entries).

Member: phosphoenolpyruvate carboxykinase (ATP) (EC 4.1.1.49). Genes: LGAS_0152 (A0A830YL42)
  oxaloacetate + ATP = phosphoenolpyruvate + ADP + CO2 [RHEA:18617]
